Protein modification > lipidation > N-terminal myristoylation
Vaccinium macrocarpon, MapMan bin assignment (PLAZA 5.0)

Identifier: 18.3.1
Parent bin: Protein modification > lipidation
Child terms with annotated genes: Protein modification > lipidation > N-terminal myristoylation > N-myristoyltransferase (2)

Protein modification > lipidation > N-terminal myristoylation > N-myristoyltransferase (2):
- vmacro22228
- vmacro22229
